Organism: Medicago truncatula
Source: MtruncatulaCyc table of 20230103 (computationally predicted pathway/genome database)

Reactions in order:
1. adenosine + ATP => H+ + AMP + ADP (EC 2.7.1.20)
   enzyme: adenosine kinase, encoded by MtrunA17_Chr1g0181071, MtrunA17_Chr4g0030041

Genes (2): MtrunA17_Chr1g0181071, MtrunA17_Chr4g0030041

This is the pathway adenine and adenosine salvage VI

Identifier: PWY-6619
Pathway class: Adenine and Adenosine Salvage
Evidence in the reference record: computational

Summary (from the reference record of this pathway):
Adenosine nucleotides can be synthesized de novo. In that route AMP (AMP) is synthesized via inosine-5'-phosphate (IMP) and adenylo-succinate, which is converted to AMP by the action of adenylosuccinate lyase (see adenosine nucleotides de novo biosynthesis). Note that the free base adenine or the ribonucleoside adenosine are not produced via the de novo pathway. Many organisms can also recycle adenosine nucleotides by a combination of degradation and salvage pathways. The degradation pathways are responsible for the conversion of the nucleotides to the nucleoside (adenosine) and free base form (adenine), and further degradation to compounds that can be catabolized to basic building blocks (for example, see adenosine nucleotides degradation II). However, both adenosine and adenine can be salvaged by certain enzymes, and be converted back to nucleotide form. The enzyme adenosine kinase (EC 2.7.1.20) can phosphorylate adenosine directly to the mono-nucleotide AMP. The enzyme has been described in bacteria, yeast, plants and animals [PMID 5092557, 8577746, 11115893, 16511094, 17869216, 19329636]. Other routes from adenosine to AMP involve two steps, and are described in adenine and adenosine salvage I and adenine and adenosine salvage II. Either of these routes enables the organism to salvage the degradation products of adenosine nucleotides, and recycle them back to nucleotide form.
